Organism: Chryseobacterium mucoviscidosis. Proteins placed by automatic annotation (unreviewed entries).

Sub-pathway: L-threonine from L-aspartate
Step 1 of 5: aspartate kinase (EC 2.7.2.4). Genes: B0E34_11000 (A0A202C0D6)
  L-aspartate + ATP = 4-phospho-L-aspartate + ADP [RHEA:23776]
Step 1 of 5: aspartate kinase (EC 2.7.2.4); homoserine dehydrogenase (EC 1.1.1.3). Genes: B0E34_19920 (A0A202BR41)
  L-aspartate + ATP = 4-phospho-L-aspartate + ADP [RHEA:23776]
  L-homoserine + NAD(+) = L-aspartate 4-semialdehyde + NADH + H(+) [RHEA:15757]
  L-homoserine + NADP(+) = L-aspartate 4-semialdehyde + NADPH + H(+) [RHEA:15761]
Step 2 of 5: aspartate-semialdehyde dehydrogenase (EC 1.2.1.11). Genes: asd (B0E34_08515, A0A202C348)
  L-aspartate 4-semialdehyde + phosphate + NADP(+) = 4-phospho-L-aspartate + NADPH + H(+) [RHEA:24284]
Step 3 of 5: homoserine dehydrogenase (EC 1.1.1.3). Genes: B0E34_06130 (A0A202C6L0)
  L-homoserine + NAD(+) = L-aspartate 4-semialdehyde + NADH + H(+) [RHEA:15757]
  L-homoserine + NADP(+) = L-aspartate 4-semialdehyde + NADPH + H(+) [RHEA:15761]
Step 4 of 5: homoserine kinase (EC 2.7.1.39). Genes: thrB (B0E34_19915, A0A202BR21)
  L-homoserine + ATP = O-phospho-L-homoserine + ADP + H(+) [RHEA:13985]
Step 5 of 5: threonine synthase (EC 4.2.3.1). Genes: B0E34_19910 (A0A202BQZ4)
  O-phospho-L-homoserine + H2O = L-threonine + phosphate [RHEA:10840]

Pathway: L-threonine biosynthesis (amino-acid biosynthesis) in Chryseobacterium mucoviscidosis.
